Path2Models BMID000000140230: Styrene degradation
Organism: Candida dubliniensis (strain CD36 / ATCC MYA-646 / CBS 7987 / NCPF 3949 / NRRL Y-17841)
3 reactions and 6 genes.
The model assigns no subsystems; reactions are grouped by the KEGG pathway of their KEGG reaction, so a group may be only a fragment of its pathway. Arrows are two-way because the pipeline did not curate directions.

- H2O + phenylacetaldehyde + NAD(+) <-> 2 H(+) + NADH(2-) + phenylacetate in the intracellular. Phenylacetaldehyde:NAD+ oxidoreductase (EC 1.2.1.39, 1.2.1.5), encoded by CD36_00340 or CD36_30260. KEGG R02536.
- H2O + (2-hydroxyphenyl)acetate + NAD(+) <-> H(+) + NADH(2-) + dioxygen + phenylacetate in the intracellular. R05487 (EC 1.14.13.-), encoded by CD36_44030. KEGG R05487.
- H(+) + H2O + 2-phenylacetamide <-> H(+) + NH4(+) + phenylacetate in the intracellular. 2-phenylacetamide amidohydrolase (EC 3.5.1.4), encoded by CD36_62950 or CD36_71510 or CD36_72580. KEGG R02540.

Genes: CD36_00340, CD36_30260, CD36_62950, CD36_71510, CD36_72580, CD36_44030